# Cell wall organisation > pectin > rhamnogalacturonan I > modification and degradation > alpha-L-arabinofuranosidase activities > bifunctional alpha-L-arabinofuranosidase and beta-D-xylosidase (BXL)

Organism: Cucumis sativus
Source: MapMan bin assignment (MapMan store resource 536)

Genes assigned to this bin (7):
csav3_7g006230, csav3_1g022950, csav3_6g051570, csav3_6g022480, csav3_4g001150, csav3_7g029890, csav3_6g044740

Identifier: 21.3.2.2.4.2
Parent bin: Cell wall organisation > pectin > rhamnogalacturonan I > modification and degradation > alpha-L-arabinofuranosidase activities
